EMBL GEMs Sinorhizobium fredii NGR234: Fructose and mannose metabolism
Organism: Sinorhizobium fredii NGR234
3 reactions and 4 genes.
The model file names no subsystems; reactions are grouped by the subsystem or pathway that their identifiers have in BiGG, VMH, KEGG or MetaCyc, so a group may be only a fragment of its pathway.

reaction | equation | compartment | EC | gene rule | PMID
FBA2: D Fructose 1 phosphate D glyceraldehyde 3 phosphate lyase | D-Fructose 1-phosphate <=> Dihydroxyacetone phosphate + D-Glyceraldehyde | cytosol | 4.1.2.13 | YP_002822965.1 or YP_002823577.1 | -
MAN1PT: Mannose 1 phosphate guanylyltransferase | GTP + H+ + D-Mannose 1-phosphate => GDP-D-mannose + Diphosphate | cytosol | 2.7.7.13 | YP_002827868.1 | -
SBTD_D2: D sorbitol dehydrogenase  D fructose producing | NAD+ + D-Sorbitol => D-Fructose + H+ + NADH | cytosol | 1.1.1.15 | YP_002827079.1 | -

Genes: YP_002822965.1, YP_002823577.1, YP_002827868.1, YP_002827079.1